# Cell cycle organisation > germline development > embryogenesis

Organism: Davidia involucrata
Source: MapMan bin assignment (PLAZA 5.0)

Cell cycle organisation > germline development > embryogenesis > regulatory factor (GEX1) (2):
- Dinv28220
- Dinv19061

Cell cycle organisation > germline development > embryogenesis > regulatory factor (GEX3) (1):
- Dinv33921

Cell cycle organisation > germline development > embryogenesis > regulatory factor (GCD1) (1):
- Dinv44166

Cell cycle organisation > germline development > embryogenesis > E3 ubiquitin protein ligase (RHF) (6):
Dinv11890, Dinv18865, Dinv25072, Dinv32153, Dinv38410, Dinv44496

Identifier: 13.7.4
Parent bin: Cell cycle organisation > germline development
Child terms with annotated genes: Cell cycle organisation > germline development > embryogenesis > regulatory factor (GEX1) (2); Cell cycle organisation > germline development > embryogenesis > regulatory factor (GEX3) (1); Cell cycle organisation > germline development > embryogenesis > regulatory factor (GCD1) (1); Cell cycle organisation > germline development > embryogenesis > E3 ubiquitin protein ligase (RHF) (6)
